Organism: Flavobacterium noncentrifugens. Proteins placed by automatic annotation (unreviewed entries).

Member: phosphatidylglycerol--prolipoprotein diacylglyceryl transferase (EC 2.5.1.145). Genes: lgt (SAMN04487935_3276, A0A1G9BLQ3)
  L-cysteinyl-[prolipoprotein] + a 1,2-diacyl-sn-glycero-3-phospho-(1'-sn-glycerol) = an S-1,2-diacyl-sn-glyceryl-L-cysteinyl-[prolipoprotein] + sn-glycerol 1-phosphate + H(+) [RHEA:56712]

Pathway: lipoprotein biosynthesis (diacylglyceryl transfer) (protein modification) in Flavobacterium noncentrifugens.
